Pathway: Pantothenate and CoA biosynthesis - Atta cephalotes (leaf cutting ant)
KEGG pathway acep00770
Organism: Atta cephalotes (leaf cutting ant) (Eukaryotes > Animals > Insects > Hymenoptera)
Projected from a reference pathway through KEGG orthologs, so not all of it need apply to this organism.
Class: Metabolism > Metabolism of cofactors and vitamins

## Coenzyme A biosynthesis, pantothenate => CoA (module M00120, complete in this genome)
1. Pantothenate => D-4'-Phosphopantothenate. ATP + Pantothenate <=> ADP + D-4'-Phosphopantothenate (R03018, EC 2.7.1.33). Catalysed by type II pantothenate kinase: fbl (105624789).
2. D-4'-Phosphopantothenate => (R)-4'-Phosphopantothenoyl-L-cysteine. ATP + D-4'-Phosphopantothenate + L-Cysteine <=> AMP + Diphosphate + (R)-4'-Phosphopantothenoyl-L-cysteine (R04230, EC 6.3.2.51). Catalysed by phosphopantothenate---cysteine ligase (ATP): Ppcs (105623733).
3. (R)-4'-Phosphopantothenoyl-L-cysteine => Pantetheine 4'-phosphate. (R)-4'-Phosphopantothenoyl-L-cysteine <=> Pantetheine 4'-phosphate + CO2 (R03269, EC 4.1.1.36). Catalysed by phosphopantothenoylcysteine decarboxylase: Ppcdc (105619126).
4. Pantetheine 4'-phosphate <=> Dephospho-CoA. ATP + Pantetheine 4'-phosphate <=> Diphosphate + Dephospho-CoA (R03035, EC 2.7.7.3). Catalysed by phosphopantetheine adenylyltransferase / dephospho-CoA kinase: Ppat-Dpck (105622466).
5. Dephospho-CoA => CoA. ATP + Dephospho-CoA <=> ADP + CoA (R00130, EC 2.7.1.24). Catalysed by phosphopantetheine adenylyltransferase / dephospho-CoA kinase: Ppat-Dpck.

## Pyrimidine degradation, uracil => beta-alanine, thymine => 3-aminoisobutanoate (module M00046, complete in this genome)
1. Uracil <=> 5,6-Dihydrouracil. 5,6-Dihydrouracil + NADP+ <=> Uracil + NADPH + H+ (R00978, EC 1.3.1.2). Catalysed by dihydropyrimidine dehydrogenase (NADP+): su(r) (105622942).
2. 5,6-Dihydrouracil => 3-Ureidopropionate. 5,6-Dihydrouracil + H2O <=> 3-Ureidopropionate (R02269, EC 3.5.2.2). Catalysed by dihydropyrimidinase: CRMP (105617085).
3. 3-Ureidopropionate => beta-Alanine. 3-Ureidopropionate + H2O <=> beta-Alanine + CO2 + Ammonia (R00905, EC 3.5.1.6). Catalysed by beta-ureidopropionase: pyd3 (105620321).
4. New starting compound: Thymine => (R)-5,6-Dihydrothymine. (R)-5,6-Dihydrothymine + NADP+ <=> Thymine + NADPH + H+ (R01415, EC 1.3.1.2). Catalysed by dihydropyrimidine dehydrogenase (NADP+): su(r).
5. (R)-5,6-Dihydrothymine => (R)-3-Ureidoisobutyrate. (R)-5,6-Dihydrothymine + H2O <=> (R)-3-Ureidoisobutyrate (R03055, EC 3.5.2.2). Catalysed by dihydropyrimidinase: CRMP.
6. (R)-3-Ureidoisobutyrate => (R)-3-Amino-2-methylpropanoate. (R)-3-Ureidoisobutyrate + H2O <=> (R)-3-Amino-2-methylpropanoate + CO2 + Ammonia (R04666, EC 3.5.1.6). Catalysed by beta-ureidopropionase: pyd3.

## Further reactions
- L-Valine <=> 3-Methyl-2-oxobutanoic acid. L-Valine + 2-Oxoglutarate <=> 3-Methyl-2-oxobutanoic acid + L-Glutamate (R01214, EC 2.6.1.42). Catalysed by branched-chain amino acid aminotransferase: Bcat (105625038).
- L-Aspartate => beta-Alanine. L-Aspartate <=> beta-Alanine + CO2 (R00489, EC 4.1.1.11). Catalysed by sulfinoalanine decarboxylase / aspartate 1-decarboxylase: 105626565, black (105621728), 105626576.
- 3-Aminopropanal => beta-Alanine. 3-Aminopropanal + NAD+ + H2O <=> beta-Alanine + NADH + H+ (R00904, EC 1.2.1.3). Catalysed by aldehyde dehydrogenase (NAD+): 105617526, Aldh (105623312).
- Pantetheine => Pantetheine 4'-phosphate. ATP + Pantetheine <=> ADP + Pantetheine 4'-phosphate (R02971, EC 2.7.1.33). Catalysed by type II pantothenate kinase: fbl.
- N-((R)-Pantothenoyl)-L-cysteine => (R)-4'-Phosphopantothenoyl-L-cysteine. ATP + N-((R)-Pantothenoyl)-L-cysteine <=> ADP + (R)-4'-Phosphopantothenoyl-L-cysteine (R04391, EC 2.7.1.33). Catalysed by type II pantothenate kinase: fbl.

## Modules complete in this genome
- Pyrimidine degradation, uracil => beta-alanine, thymine => 3-aminoisobutanoate (M00046)
- Coenzyme A biosynthesis, pantothenate => CoA (M00120)
